Methane metabolism - Infirmifilum uzonense
KEGG pathway thf00680
Organism: Infirmifilum uzonense (Prokaryotes > Archaea > Thermoproteota > Infirmifilum)
The steps and any description are KEGG's general ones. This genome's genes are matched to them by orthology.
Class: Metabolism > Energy metabolism

Methane is metabolized principally by methanotrophs and methanogens in the global carbon cycle. Methanotrophs consume methane as the only source of carbon, while methanogens produce methane as a metabolic byproduct. Methylotrophs, which are microorganisms that can obtain energy for growth by oxidizing one-carbon compounds, such as methanol and methane, are situated between methanotrophs and methanogens. Methanogens can obtain energy for growth by converting a limited number of substrates to methane under anaerobic conditions. Three types of methanogenic pathways are known: CO2 to methane, methanol to methane, and acetate to methane. Methanogens use 2-mercaptoethanesulfonate (CoM; coenzyme M) as the terminal methyl carrier in methanogenesis and have four enzymes for CoM biosynthesis. Coenzyme B-Coenzyme M heterodisulfide reductase (Hdr), requiring for the final reaction steps of methanogenic pathway, is divided into two types: cytoplasmic HdrABC in most methanogens and membrane-bound HdrED in Methanosarcina species. In methanotrophs and methyltrophs methane is oxidized to form formaldehyde, which is at the diverging point for further oxidation to CO2 for energy source and assimilation for biosynthesis. There are three pathways that convert formaldehyde to C2 or C3 compounds: serine pathway, ribulose monophosphate pathway, and xylulose monophosphate pathway. The first two pathways are found in prokaryotes and the third is found in yeast. As a special case of methylotrophs, various amines can be used as carbon sources in trimethylamine metabolism.

## Reactions
  D-Glycerate => 2-Phospho-D-glycerate. D-Glycerate + ATP <=> 2-Phospho-D-glycerate + ADP (R08572, EC 2.7.1.165). Catalysed by glycerate 2-kinase: MA03_00475.
  2-Phospho-D-glycerate <=> Phosphoenolpyruvate. 2-Phospho-D-glycerate <=> Phosphoenolpyruvate + H2O (R00658, EC 4.2.1.11). Catalysed by enolase 1/2/3: eno (MA03_00915).
  Acetate <=> Acetyl-CoA. ATP + Acetate + CoA <=> AMP + Diphosphate + Acetyl-CoA (R00235, EC 6.2.1.1). Catalysed by acetyl-CoA synthetase: MA03_05485.
  Methylamine => 2-(Methylthio)ethanesulfonate. Methylamine + Coenzyme M <=> Ammonia + 2-(Methylthio)ethanesulfonate (R09998, EC 2.1.1.248). Catalysed by methylamine---corrinoid protein Co-methyltransferase: MA03_03050.
  Glycerone phosphate <=> D-Fructose 1,6-bisphosphate. D-Fructose 1,6-bisphosphate <=> Glycerone phosphate + D-Glyceraldehyde 3-phosphate (R01068, EC 4.1.2.13). Catalysed by fructose 1,6-bisphosphate aldolase/phosphatase: MA03_00620; fructose-bisphosphate aldolase, class I: MA03_02070; fructose-bisphosphate aldolase / 2-amino-3,7-dideoxy-D-threo-hept-6-ulosonate synthase: MA03_02210, MA03_05420.
  D-Fructose 1,6-bisphosphate => D-Fructose 6-phosphate. D-Fructose 1,6-bisphosphate + H2O <=> D-Fructose 6-phosphate + Orthophosphate (R00762, EC 3.1.3.11). Catalysed by fructose 1,6-bisphosphate aldolase/phosphatase: MA03_00620.
  D-arabino-Hex-3-ulose 6-phosphate <=> D-Fructose 6-phosphate (R05339, EC 5.3.1.27). Catalysed by 6-phospho-3-hexuloisomerase: MA03_06735.
  2-Phospho-D-glycerate <=> 3-Phospho-D-glycerate (R01518, EC 5.4.2.12). Catalysed by 2,3-bisphosphoglycerate-independent phosphoglycerate mutase: MA03_04510.
  Formate => CO2. Formate + NAD+ <=> H+ + CO2 + NADH (R00519, EC 1.17.1.9). Catalysed by formate dehydrogenase major subunit: MA03_01660; formate dehydrogenase iron-sulfur subunit: MA03_01655; formate dehydrogenase subunit gamma: MA03_01650.
  Acetyl-CoA => Pyruvate. 2 Reduced ferredoxin + Acetyl-CoA + CO2 + 2 H+ <=> 2 Oxidized ferredoxin + Pyruvate + CoA (R01196, EC 1.2.7.1). Catalysed by pyruvate ferredoxin oxidoreductase alpha subunit: MA03_06860, porA (MA03_07670); pyruvate ferredoxin oxidoreductase beta subunit: MA03_06855, MA03_07675; pyruvate ferredoxin oxidoreductase delta subunit: MA03_06865, MA03_07665; pyruvate ferredoxin oxidoreductase gamma subunit: MA03_06870, MA03_07660.
  Pyruvate => Phosphoenolpyruvate. ATP + Pyruvate + H2O <=> AMP + Phosphoenolpyruvate + Orthophosphate (R00199, EC 2.7.9.2). Catalysed by pyruvate, water dikinase: MA03_06660.

## Compounds on the reference map, across all species
CO2; Pyruvate; Acetyl-CoA; Acetate; Oxaloacetate; Glycine; Glyoxylate; Formate; L-Serine; Formaldehyde; Phosphoenolpyruvate; L-Tyrosine; D-Fructose 6-phosphate; Tetrahydrofolate; Glycerone phosphate; D-Glyceraldehyde 3-phosphate; Methanol; 5,10-Methylenetetrahydrofolate; (S)-Malate; Hydroxypyruvate; Glycerone; 3-Phospho-D-glycerate; D-Ribulose 5-phosphate; Methylamine; Acetyl phosphate; D-Xylulose 5-phosphate; CO; D-Glycerate; 2-Oxoadipate; D-Fructose 1,6-bisphosphate; Tyramine; Dimethylamine; Trimethylamine; Sulfoacetaldehyde; 2-Phospho-D-glycerate; Methanofuran; Coenzyme F420; Formylmethanofuran; O-Phospho-L-serine; S-Formylglutathione; N-Methyl-L-glutamate; Reduced coenzyme F420; Trimethylamine N-oxide; 5,6,7,8-Tetrahydromethanopterin; 5-Formyl-5,6,7,8-tetrahydromethanopterin; Methane; 3-Phosphonooxypyruvate; Coenzyme M; 2-(Methylthio)ethanesulfonate; 5,10-Methenyltetrahydromethanopterin; L-Malyl-CoA; 5,10-Methylenetetrahydromethanopterin; 5-Methyl-5,6,7,8-tetrahydromethanopterin; Coenzyme B; 5-Amino-6-(1-D-ribitylamino)uracil; Coenzyme M 7-mercaptoheptanoylthreonine-phosphate heterodisulfide; 3-Sulfopyruvate; D-arabino-Hex-3-ulose 6-phosphate; (2R)-O-Phospho-3-sulfolactate; (2R)-3-Sulfolactate; S-(Hydroxymethyl)glutathione; (R)-(Homo)2-citrate; 2-Oxopimelate; 2-Oxosuberate; 7-Oxoheptanoic acid; 7-Mercaptoheptanoic acid; 7-Mercaptoheptanoylthreonine; (-)-threo-Iso(homo)2-citrate; (R)-(Homo)3-citrate; (-)-threo-Iso(homo)3-citrate; 5-Methyl-H4SPT; Tetrahydrosarcinapterin; Coenzyme F420-3; Coenzyme F420-1; Coenzyme F420-0; 7,8-Didemethyl-8-hydroxy-5-deazariboflavin; (2S)-Lactyl-2-diphospho-5'-guanosine; (2S)-2-Phospholactate; cis-(Homo)2-aconitate; cis-(Homo)3-aconitate; gamma-Glutamyltyramine; (5-Formylfuran-3-yl)methyl phosphate; [5-(Aminomethyl)furan-3-yl]methyl phosphate; [5-(Aminomethyl)furan-3-yl]methyl diphosphate; (4-{4-[2-(gamma-L-Glutamylamino)ethyl]phenoxymethyl}furan-2-yl)methanamine; 5-Amino-5-(4-hydroxybenzyl)-6-(D-ribitylimino)-5,6-dihydrouracil; Dehydro coenzyme F420-0; Enolpyruvoyl-2-diphospho-5'-guanosine

## Related pathways
  Glycolysis / Gluconeogenesis; Pentose phosphate pathway; Glycine, serine and threonine metabolism; Lysine biosynthesis; Glyoxylate and dicarboxylate metabolism; Other carbon fixation pathways; Riboflavin metabolism; Folate biosynthesis; Nitrogen metabolism; Sulfur metabolism
